Tricarboxylic acid cycle in Fusarium pseudograminearum CS3096

Class: Carbohydrate metabolism. Proteins placed by automatic annotation (unreviewed entries).

Sub-pathway: succinate from succinyl-CoA (ligase route)
Step 1 of 1: succinate--CoA ligase (ADP-forming) (EC 6.2.1.5). Genes: FPSE_05121 (K3VM28), FPSE_09820 (K3VY38)
  succinate + ATP + CoA = succinyl-CoA + ADP + phosphate [RHEA:17661]

Sub-pathway: fumarate from succinate (eukaryal route)
Step 1 of 1: succinate dehydrogenase (EC 1.3.5.1). Genes: FPSE_04172 (K3UT42), FPSE_06201 (K3VJU5)
  a quinone + succinate = fumarate + a quinol [RHEA:40523]
